1-deoxy-D-xylulose 5-phosphate biosynthesis in Luteimonas yindakuii

Class: Metabolic intermediate biosynthesis. Proteins placed by automatic annotation (unreviewed entries).

Sub-pathway: 1-deoxy-D-xylulose 5-phosphate from D-glyceraldehyde 3-phosphate and pyruvate
Step 1 of 1: 1-deoxy-D-xylulose-5-phosphate synthase (EC 2.2.1.7). Genes: dxs (E4582_06685, A0A4Z1R7B8)
  D-glyceraldehyde 3-phosphate + pyruvate + H(+) = 1-deoxy-D-xylulose 5-phosphate + CO2 [RHEA:12605]
